One subsystem of AGORA2 Haemophilus haemolyticus HK386, a genome-scale metabolic model of Haemophilus haemolyticus HK386, version 2.01: 17 reactions and 7 genes.
Reactions are grouped by the subsystem they have in other AGORA2 strains.

- ADP [cytoplasm] + 4 H+ [periplasm] + phosphate [cytoplasm] → ATP [cytoplasm] + H2O [cytoplasm] + 3 H+ [cytoplasm]. ATP synthase (four protons for one ATP), periplasmatic, no gene assigned.
- 2 H+ [cytoplasm] + 0.5 O2 [cytoplasm] + Ubiquinol-8 [cytoplasm] → H2O [cytoplasm] + 2 H+ [periplasm] + Ubiquinone-8 [cytoplasm]. cytochrome oxidase bd (ubiquinol-8: 2 protons), periplasmatic, no gene assigned.
- Formate [cytoplasm] + 3 H+ [cytoplasm] + Ubiquinone-8 [cytoplasm] → CO2 [cytoplasm] + 2 H+ [periplasm] + Ubiquinol-8 [cytoplasm]. formate dehydrogenase (quinone-8: 2 protons), periplasmatic, no gene assigned.
- 2 Fe2+ + H+ + NAD+ ⇌ 2 Fe3+ + NADH in the cytoplasm. Fe2 NAD oxidoreductase, encoded by HMPREF1053_RS04505. MetaNetX MNXR7459.
- H+ + NADH + Riboflavin → NAD+ + Reduced riboflavin in the cytoplasm. flavin reductase (NAD) (EC 1.5.1.36, 1.5.1.41), encoded by HMPREF1053_RS08460. MetaNetX MNXR82867.
- Hydrogen [cytoplasm] + 2 H+ [cytoplasm] + Ubiquinone-8 [cytoplasm] → 2 H+ [periplasm] + Ubiquinol-8 [cytoplasm]. hydrogenase (ubiquinone-8: 2 protons), periplasmatic, no gene assigned.
- 2-Demethylmenaquinone 8 + Hydrogen → 2-Demethylmenaquinol 8 in the cytoplasm. Hydrogenase (Demethylmenaquinone-8: 2 protons) (EC 1.12.99.6), encoded by HMPREF1053_RS04460 and HMPREF1053_RS04475. MetaNetX MNXR69268.
- H+ + NADH + Ubiquinone-8 → NAD+ + Ubiquinol-8 in the cytoplasm. NADH dehydrogenase (ubiquinone-8 ) (EC 1.6.5.3), encoded by WP_005644010.1 or HMPREF1053_RS08285. MetaNetX MNXR83430.
- 2-Demethylmenaquinone 8 + H+ + NADH → 2-Demethylmenaquinol 8 + NAD+ in the cytoplasm. NADH dehydrogenase (demethylmenaquinone-8 & 0 protons) (EC 1.6.5.3), encoded by HMPREF1053_RS08285 or WP_005644010.1. MetaNetX MNXR26765.
- Nitrate [periplasm] + Ubiquinol-8 [cytoplasm] → H2O [periplasm] + Nitrite [periplasm] + Ubiquinone-8 [cytoplasm]. Respiratory nitrate reductase, periplasmic (Ubiquinol), periplasmatic, no gene assigned.
- 2 H+ [periplasm] + 3 Menaquinol 8 [cytoplasm] + Nitrite [periplasm] → 2 H2O [periplasm] + 3 Menaquinone 8 [cytoplasm] + Ammonium [periplasm]. Ammonia-forming cytochrome c nitrite reductase, periplasmic (Menaquinol), periplasmatic, no gene assigned.
- Hydrogen [cytoplasm] + 2 H+ [cytoplasm] + Menaquinone 8 [cytoplasm] → 2 H+ [periplasm] + Menaquinol 8 [cytoplasm]. Hydrogenase (menaquinone8: 2 protons), periplasmatic, no gene assigned.
- 2 H+ [cytoplasm] + Menaquinol 8 [cytoplasm] + 0.5 O2 [cytoplasm] → H2O [cytoplasm] + 2 H+ [periplasm] + Menaquinone 8 [cytoplasm]. cytochrome oxidase bd (menaquinol-8: 2 protons), periplasmatic, no gene assigned.
- H+ + Menaquinone 8 + NADH → Menaquinol 8 + NAD+ in the cytoplasm. NADH dehydrogenase (menaquinone-8 & 0 protons) (EC 1.6.5.3), encoded by WP_005644010.1 or HMPREF1053_RS08285. MetaNetX MNXR83428.
- Menaquinol 8 [cytoplasm] + Nitrate [periplasm] → H2O [periplasm] + Menaquinone 8 [cytoplasm] + Nitrite [periplasm]. Respiratory nitrate reductase, periplasmic (Menaquinol), periplasmatic, no gene assigned.
- 2 H+ [periplasm] + Nitrite [periplasm] + 3 Ubiquinol-8 [cytoplasm] → 2 H2O [periplasm] + Ammonium [periplasm] + 3 Ubiquinone-8 [cytoplasm]. Ammonia-forming cytochrome c nitrite reductase, periplasmic (Ubiquinol), periplasmatic, no gene assigned.
- 6 Ferricytochrome c + 2 H2O + Ammonium ⇌ 6 Ferrocytochrome C + 8 H+ + Nitrite in the cytoplasm. Cytochrome c nitrite reductase (EC 1.7.2.2), encoded by HMPREF1053_RS00695. MetaNetX MNXR93873.

Genes: HMPREF1053_RS04505, HMPREF1053_RS08460, HMPREF1053_RS04460, HMPREF1053_RS04475, WP_005644010.1, HMPREF1053_RS08285, HMPREF1053_RS00695

Subsystem: Respiration